# Carbapenem biosynthesis - Leuconostoc sp. C2
KEGG pathway lec00332
Organism: Leuconostoc sp. C2 (Prokaryotes > Bacteria > Bacilli > Leuconostoc)
Derived from the reference map by orthology, which does not show that the pathway is active here.
Class: Metabolism > Biosynthesis of other secondary metabolites

[Reactions]
L-Glutamate => L-Glutamyl 5-phosphate. ATP + L-Glutamate <=> ADP + L-Glutamyl 5-phosphate (R00239, EC 2.7.2.11). Catalysed by glutamate 5-kinase: LGMK_07280.
L-Glutamyl 5-phosphate => L-Glutamate 5-semialdehyde. L-Glutamate 5-semialdehyde + Orthophosphate + NADP+ <=> L-Glutamyl 5-phosphate + NADPH + H+ (R03313, EC 1.2.1.41). Catalysed by glutamate-5-semialdehyde dehydrogenase: proA (LGMK_07275).
